Anaplerotic Reactions in Desulfitibacter alkalitolerans DSM 16504
Subsystem of EMBL GEMs Desulfitibacter alkalitolerans DSM 16504, a genome-scale metabolic model of Desulfitibacter alkalitolerans DSM 16504. It holds 4 reactions and 3 genes.
The model file names no subsystems; reactions are grouped by the subsystem or pathway that their identifiers have in BiGG, VMH, KEGG or MetaCyc, so a group may be only a fragment of its pathway.

reaction | equation | compartment | EC | gene rule | PMID
ME1: Malic enzyme (NAD) | L-Malate + NAD+ → CO2 + NADH + Pyruvate | cytosol | 1.1.1.39 | WP_028306728.1 | -
ME2: Malic enzyme (NADP) | L-Malate + NADP+ → CO2 + NADPH + Pyruvate | cytosol | 1.1.1.40 | WP_028306728.1 | -
PPA: Inorganic diphosphatase | H2O + Diphosphate → H+ + 2 Phosphate | cytosol | 3.6.1.1 | WP_028306536.1 or WP_028307253.1 | -
PPA2: Inorganic triphosphatase | H2O + Inorganic triphosphate → H+ + Phosphate + Diphosphate | cytosol | 3.6.1.25 | WP_028306536.1 or WP_028307253.1 | -